KBase model GCF_001017435.1: Arginine and proline metabolism
Organism: Caldimonas brevitalea
22 reactions and 20 genes.
The model file names no subsystems; reactions are grouped by the subsystem or pathway that their identifiers have in BiGG, VMH, KEGG or MetaCyc, so a group may be only a fragment of its pathway.

reaction | equation | compartment | EC | gene rule | PMID
rxn09188_c0: Proline dehydrogenase | FAD + L-Proline ⇌ FADH2 + 1-Pyrroline-5-carboxylate | cytosol | 1.5.99.8 | AAW51_RS26960 | -
rxn00931_c0: L-Proline:NADP+ 5-oxidoreductase | NADP + L-Proline ⇌ NADPH + 2 H+ + 1-Pyrroline-5-carboxylate | cytosol | 1.5.1.2 | AAW51_RS26965 | -
rxn00929_c0: L-Proline:NAD+ 5-oxidoreductase | NAD + L-Proline ⇌ NADH + 2 H+ + 1-Pyrroline-5-carboxylate | cytosol | 1.5.1.2 | AAW51_RS26965 | -
rxn01637_c0: N2-Acetyl-L-ornithine:2-oxoglutarate aminotransferase | 2-Oxoglutarate + N-Acetylornithine ⇌ L-Glutamate + 2-Acetamido-5-oxopentanoate | cytosol | 2.6.1.11 | AAW51_RS18795 | -
rxn00179_c0: ATP:L-glutamate 5-phosphotransferase | ATP + L-Glutamate ⇌ ADP + L-Glutamyl 5-phosphate | cytosol | 2.7.2.11 | AAW51_RS22925 | -
rxn02373_c0: L-glutamate-5-semialdehyde:NADP+ 5-oxidoreductase (phosphorylating) | NADPH + H+ + L-Glutamyl 5-phosphate → NADP + Phosphate + L-Glutamate5-semialdehyde | cytosol | 1.2.1.41 | AAW51_RS01680 | -
rxn02374_c0: L-glutamate 5-semialdehyde dehydratase (spontaneous) | L-Glutamate5-semialdehyde → H2O + H+ + 1-Pyrroline-5-carboxylate | cytosol | - | - | -
rxn00467_c0: L-Ornithine:2-oxo-acid aminotransferase | 2-Oxoglutarate + Ornithine ⇌ L-Glutamate + L-Glutamate5-semialdehyde | cytosol | 2.6.1.13 | AAW51_RS05050 | -
rxn00192_c0: Acetyl-CoA:L-glutamate N-acetyltransferase | Acetyl-CoA + L-Glutamate → CoA + H+ + N-Acetyl-L-glutamate | cytosol | 2.3.1.1 | AAW51_RS23060 and AAW51_RS09965 | -
rxn01636_c0: N2-Acetyl-L-ornithine:L-glutamate N-acetyltransferase | L-Glutamate + N-Acetylornithine ⇌ Ornithine + N-Acetyl-L-glutamate | cytosol | 2.3.1.35 | AAW51_RS23060 | -
rxn00470_c0: L-ornithine carboxy-lyase (putrescine-forming) | Ornithine + H+ → CO2 + Putrescine | cytosol | 4.1.1.17 | AAW51_RS15080 | -
rxn01019_c0: Carbamoyl-phosphate:L-ornithine carbamoyltransferase | Ornithine + Carbamoylphosphate → Phosphate + H+ + Citrulline | cytosol | 2.1.3.3 | AAW51_RS18800 | -
rxn01917_c0: ATP:N-acetyl-L-glutamate 5-phosphotransferase | ATP + N-Acetyl-L-glutamate ⇌ ADP + n-acetylglutamyl-phosphate | cytosol | 2.7.2.8 | AAW51_RS23015 | -
rxn02465_c0: N-acetyl-L-glutamate-5-semialdehyde:NADP+ 5-oxidoreductase (phosphrylating) | NADPH + H+ + n-acetylglutamyl-phosphate → NADP + Phosphate + 2-Acetamido-5-oxopentanoate | cytosol | 1.2.1.38 | AAW51_RS24010 | -
rxn00183_c0: L-Glutamate 5-semialdehyde:NAD+ oxidoreductase | H2O + NAD + L-Glutamate5-semialdehyde → NADH + L-Glutamate + 2 H+ | cytosol | 1.2.1.88, 1.5.1.12 | AAW51_RS26960 | -
rxn00405_c0: L-arginine carboxy-lyase (agmatine-forming) | L-Arginine + H+ → CO2 + Agmatine | cytosol | 4.1.1.19 | AAW51_RS15080 | -
rxn00394_c0: L-Arginine amidinohydrolase | H2O + L-Arginine → Ornithine + Urea | cytosol | 3.5.3.1 | AAW51_RS06345 | -
rxn01459_c0: 4-Aminobutyraldehyde:NAD+ oxidoreductase | H2O + NADP + 4-Aminobutanal → NADPH + 2 H+ + GABA | cytosol | 1.2.1.3 | AAW51_RS17670 and AAW51_RS06995 and AAW51_RS16920 and AAW51_RS14925 and AAW51_RS17795 | -
rxn00932_c0: L-Proline,2-oxoglutarate:oxygen oxidoreductase (4-hydroxylating) | O2 + 2-Oxoglutarate + L-Proline → CO2 + Succinate + trans-4-Hydroxy-L-proline | cytosol | 1.14.11.2, 1.14.11.57 | AAW51_RS16655 | -
rxn02359_c0: trans-4-Hydroxy-L-proline:(acceptor) oxidoreductase | FAD + trans-4-Hydroxy-L-proline ⇌ FADH2 + 3-Hydroxy-L-1-pyrroline-5-carboxylate | cytosol | 1.5.-.- | AAW51_RS26960 | -
rxn01851_c0: 4-aminobutanal:NAD+ 1-oxidoreductase | H2O + NAD + 4-Aminobutanal → NADH + 2 H+ + GABA | cytosol | 1.2.1.-, 1.2.1.19, 1.2.1.3 | AAW51_RS17670 and AAW51_RS06995 and AAW51_RS16920 and AAW51_RS14925 and AAW51_RS17795 | -
rxn00002_c0: Urea-1-carboxylate amidohydrolase | H2O + 3 H+ + Allophanate → 2 CO2 + 2 NH3 | cytosol | 3.5.1.54 | AAW51_RS15400 | -

Genes: AAW51_RS22925, AAW51_RS23060, AAW51_RS09965, AAW51_RS15080, AAW51_RS26960, AAW51_RS18795, AAW51_RS23015, AAW51_RS06345, AAW51_RS26965, AAW51_RS17670, AAW51_RS06995, AAW51_RS16920, AAW51_RS14925, AAW51_RS17795, AAW51_RS16655, AAW51_RS01680, AAW51_RS05050, AAW51_RS24010, AAW51_RS15400, AAW51_RS18800